NAD(+) biosynthesis in Syntrophus aciditrophicus SB

Class: Cofactor biosynthesis. Proteins placed by automatic annotation (unreviewed entries).

Sub-pathway: NAD(+) from deamido-NAD(+) (L-Gln route)
Step 1 of 1: NAD(+) synthase (glutamine-hydrolyzing) (EC 6.3.5.1). Genes: nadE (SYN_01307, Q2LUN9)
  deamido-NAD(+) + L-glutamine + ATP + H2O = L-glutamate + AMP + diphosphate + NAD(+) + H(+) [RHEA:24384]

Sub-pathway: iminoaspartate from L-aspartate (oxidase route)
Step 1 of 1: L-aspartate oxidase (EC 1.4.3.16). Genes: SYN_00424 (Q2LSP9), SYN_00729 (Q2LVB8)
  L-aspartate + O2 = iminosuccinate + H2O2 [RHEA:25876]

Sub-pathway: quinolinate from iminoaspartate
Step 1 of 1: quinolinate synthase (EC 2.5.1.72). Genes: nadA (SYN_01258, Q2LWA9)
  iminosuccinate + dihydroxyacetone phosphate = quinolinate + phosphate + 2 H2O + H(+) [RHEA:25888]

Sub-pathway: nicotinate D-ribonucleotide from quinolinate
Step 1 of 1: nicotinate-nucleotide diphosphorylase (carboxylating) (EC 2.4.2.19). Genes: SYN_02885 (Q2LUR3)
  nicotinate beta-D-ribonucleotide + CO2 + diphosphate = quinolinate + 5-phospho-alpha-D-ribose 1-diphosphate + 2 H(+) [RHEA:12733]

Not placed at a step:
Other members. Genes: SYN_02758 (Q2LRR2)
